Organism: Gluconobacter morbifer G707. Proteins placed by automatic annotation (unreviewed entries).

Sub-pathway: phosphatidate from CDP-diacylglycerol
Step 1 of 1: CDP-diacylglycerol diphosphatase (EC 3.6.1.26). Genes: GMO_06450 (G6XGN0)
  a CDP-1,2-diacyl-sn-glycerol + H2O = a 1,2-diacyl-sn-glycero-3-phosphate + CMP + 2 H(+) [RHEA:15221]

Pathway: CDP-diacylglycerol degradation (phospholipid metabolism) in Gluconobacter morbifer G707.
